# Lipoic acid metabolism - Prosthecochloris sp. GSB1
KEGG pathway pros00785
Organism: Prosthecochloris sp. GSB1 (Prokaryotes > Bacteria > Chlorobiota > Prosthecochloris)
The steps and any description are KEGG's general ones. This genome's genes are matched to them by orthology.
Class: Metabolism > Metabolism of cofactors and vitamins

## Glycine cleavage system (module M00621, complete in this genome)
Step 1: Glycine + Lipoylprotein <=> [Protein]-S8-aminomethyldihydrolipoyllysine + CO2 (R03425, EC 1.4.4.2). Catalysed by glycine cleavage system P protein (glycine dehydrogenase) subunit 1: CHL67_09025; glycine cleavage system P protein (glycine dehydrogenase) subunit 2: CHL67_00840.
Step 2: [Protein]-S8-aminomethyldihydrolipoyllysine + Tetrahydrofolate <=> Dihydrolipoylprotein + 5,10-Methylenetetrahydrofolate + Ammonia (R04125, EC 2.1.2.10). Catalysed by glycine cleavage system T protein (aminomethyltransferase): gcvT (CHL67_09685).
Step 3: Dihydrolipoylprotein <=> Lipoylprotein. Dihydrolipoylprotein + NAD+ <=> Lipoylprotein + NADH + H+ (R03815, EC 1.8.1.4). Catalysed by dihydrolipoyl dehydrogenase: lpdA (CHL67_04230).
Step 4: From the substrate of step 2: Glycine + Tetrahydrofolate => Ammonia + 5,10-Methylenetetrahydrofolate. Glycine + Tetrahydrofolate + NAD+ <=> 5,10-Methylenetetrahydrofolate + Ammonia + CO2 + NADH + H+ (R01221, EC 1.4.1.27). Catalysed by glycine cleavage system P protein (glycine dehydrogenase) subunit 1: CHL67_09025; glycine cleavage system P protein (glycine dehydrogenase) subunit 2: CHL67_00840; dihydrolipoyl dehydrogenase: lpdA; glycine cleavage system T protein (aminomethyltransferase): gcvT; glycine cleavage system H protein: gcvH (CHL67_09030).

## Lipoic acid biosynthesis, plants and bacteria, octanoyl-ACP => dihydrolipoyl-E2/H (module M00881, partly present)
Step 1: Octanoyl-[acp] => [Lipoyl-carrier protein E2]-N6-octanoyl-L-lysine. Reaction R12427. No gene is listed for this step.
Step 2: [Lipoyl-carrier protein E2]-N6-octanoyl-L-lysine => Enzyme N6-(dihydrolipoyl)lysine. [Lipoyl-carrier protein E2]-N6-octanoyl-L-lysine + [Fe-S] cluster scaffold protein carrying a [4Fe-4S]2+ cluster + 2 S-Adenosyl-L-methionine + 2 Reduced [2Fe-2S] ferredoxin + 8 H+ <=> Enzyme N6-(dihydrolipoyl)lysine + [Fe-S] cluster scaffold protein + 2 Hydrogen sulfide + 4 Fe2+ + 2 L-Methionine + 2 5'-Deoxyadenosine + 2 Oxidized [2Fe-2S] ferredoxin (R12423, EC 2.8.1.8). Catalysed by lipoyl synthase: lipA (CHL67_05925).
Step 3: From the substrate of step 1: Octanoyl-[acp] => [Glycine cleavage system H]-N6-octanoyl-L-lysine. Octanoyl-[acp] + Glycine cleavage system H <=> [Glycine cleavage system H]-N6-octanoyl-L-lysine + Acyl-carrier protein (R12428, EC 2.3.1.181). Catalysed by lipoyl(octanoyl) transferase: CHL67_04035.
Step 4: [Glycine cleavage system H]-N6-octanoyl-L-lysine => Dihydrolipoylprotein. [Glycine cleavage system H]-N6-octanoyl-L-lysine + [Fe-S] cluster scaffold protein carrying a [4Fe-4S]2+ cluster + 2 S-Adenosyl-L-methionine + 2 Reduced [2Fe-2S] ferredoxin + 8 H+ <=> Dihydrolipoylprotein + [Fe-S] cluster scaffold protein + 2 Hydrogen sulfide + 4 Fe2+ + 2 L-Methionine + 2 5'-Deoxyadenosine + 2 Oxidized [2Fe-2S] ferredoxin (R12424, EC 2.8.1.8). Catalysed by lipoyl synthase: lipA.

## Further reactions
* Enzyme N6-(dihydrolipoyl)lysine <=> Enzyme N6-(lipoyl)lysine. Enzyme N6-(dihydrolipoyl)lysine + NAD+ <=> Enzyme N6-(lipoyl)lysine + NADH + H+ (R07618, EC 1.8.1.4). Catalysed by dihydrolipoyl dehydrogenase: lpdA.

## Modules complete in this genome
* Glycine cleavage system (M00621)
* Pyruvate oxidation, pyruvate => acetyl-CoA (M00307)
